Coenzyme metabolism > tetrapyrrol biosynthesis > protoporphyrin IX formation > coproporphyrinogen III oxidase activities > oxygen-independent coproporphyrinogen III oxidase (HemN)
Avicennia marina, MapMan bin assignment (PLAZA 5.0)

Identifier: 7.12.4.2.2
Parent bin: Coenzyme metabolism > tetrapyrrol biosynthesis > protoporphyrin IX formation > coproporphyrinogen III oxidase activities

Genes assigned to this bin (1):
- MSTRG.11294
